2-deoxy-D-ribose 1-phosphate degradation in Etheostoma spectabile

Class: Carbohydrate degradation. Proteins placed by automatic annotation (unreviewed entries).

Sub-pathway: D-glyceraldehyde 3-phosphate and acetaldehyde from 2-deoxy-alpha-D-ribose 1-phosphate
Step 2 of 2: deoxyribose-phosphate aldolase (EC 4.1.2.4). Genes: FQN60_005940 (A0A5J5CHB5)
  2-deoxy-D-ribose 5-phosphate = D-glyceraldehyde 3-phosphate + acetaldehyde [RHEA:12821]
